Organism: Streptomyces aquilus. Proteins placed by automatic annotation (unreviewed entries).

Sub-pathway: NH(3) and pyruvate from L-alanine
Step 1 of 1: alanine dehydrogenase (EC 1.4.1.1). Genes: ald (EJC51_11875, A0A3Q9C681)
  L-alanine + NAD(+) + H2O = pyruvate + NH4(+) + NADH + H(+) [RHEA:18405]

Pathway: L-alanine degradation via dehydrogenase pathway (amino-acid degradation) in Streptomyces aquilus.
